Organism: Mesobaculum littorinae. Proteins placed by automatic annotation (unreviewed entries).

Sub-pathway: isocitrate from oxaloacetate
Step 1 of 2: citrate synthase (unknown stereospecificity) (EC 2.3.3.16); citrate (Si)-synthase (EC 2.3.3.1). Genes: gltA (EKE94_00815, A0A438AKC1)
  oxaloacetate + acetyl-CoA + H2O = citrate + CoA + H(+) [RHEA:16845]
Step 2 of 2: aconitate hydratase (EC 4.2.1.3); 2-methylisocitrate dehydratase (EC 4.2.1.99). Genes: acnA (EKE94_06930, A0A438AIQ4)
  citrate = D-threo-isocitrate [RHEA:10336]
  (2S,3R)-3-hydroxybutane-1,2,3-tricarboxylate = 2-methyl-cis-aconitate + H2O [RHEA:17941]

Sub-pathway: succinate from succinyl-CoA (ligase route)
Step 1 of 1: succinate--CoA ligase (ADP-forming) (EC 6.2.1.5); succinate--CoA ligase (GDP-forming) (EC 6.2.1.4). Genes: sucD (EKE94_17260, A0A438AD57)
  succinate + ATP + CoA = succinyl-CoA + ADP + phosphate [RHEA:17661]
  GTP + succinate + CoA = succinyl-CoA + GDP + phosphate [RHEA:22120]
Step 1 of 1: succinate--CoA ligase (ADP-forming) (EC 6.2.1.5); succinate--CoA ligase (GDP-forming) (EC 6.2.1.4); malate--CoA ligase (EC 6.2.1.9). Genes: sucC (EKE94_17265, A0A438AD50)
  succinate + ATP + CoA = succinyl-CoA + ADP + phosphate [RHEA:17661]
  GTP + succinate + CoA = succinyl-CoA + GDP + phosphate [RHEA:22120]
  (S)-malate + ATP + CoA = (S)-malyl-CoA + ADP + phosphate [RHEA:26193]

Sub-pathway: fumarate from succinate (eukaryal route)
Step 1 of 1: succinate dehydrogenase (EC 1.3.5.1). Genes: EKE94_17330 (A0A438AD63), EKE94_17315 (A0A438AD73)
  a quinone + succinate = fumarate + a quinol [RHEA:40523]

Sub-pathway: (S)-malate from fumarate
Step 1 of 1: fumarate hydratase (EC 4.2.1.2). Genes: fumC (EKE94_06985, A0A438AIR1)
  (S)-malate = fumarate + H2O [RHEA:12460]

Not placed at a step:
Other members. Genes: sdhD (EKE94_17310, A0A438AD66)

Pathway: tricarboxylic acid cycle (carbohydrate metabolism) in Mesobaculum littorinae.
